Fatty acids biosynthesis in Lacticaseibacillus rhamnosus GG ATCC 53103

Genome GCF_000011045.1 (Bacilli); 10 of 15 orthologous groups present.

- AccA, Acetyl-CoA carboxylase alpha subunit (COG0825; EC 6.4.1.2): LRHM_RS10130 (WP_223804815.1, 274 aa)
- AccB, Biotin carboxyl carrier protein (COG0511): LRHM_RS10150 (WP_005684764.1, 148 aa)
- AccD, Acetyl-CoA carboxylase beta subunit (COG0777; EC 6.4.1.2): LRHM_RS10135 (WP_014569912.1, 271 aa)
- FabD, Malonyl CoA-acyl carrier protein transacylase (COG0331; EC 2.3.1.39): LRHM_RS10165 (WP_014569915.1, 307 aa)
- FabH, 3-oxoacyl-[acyl-carrier-protein] synthase III (COG0332; EC 2.3.1.41;EC 2.3.1.180): LRHM_RS10180 (WP_014569916.1, 319 aa)
- FabG, 3-oxoacyl-[acyl-carrier-protein] reductase (COG1028; EC 1.1.1.100): LRHM_RS01625 (WP_014569017.1, 267 aa), LRHM_RS02655 (WP_014569164.1, 277 aa), LRHM_RS04235 (WP_014569350.1, 242 aa), LRHM_RS05825 (WP_014569538.1, 311 aa), LRHM_RS09885 (WP_014569870.1, 237 aa), LRHM_RS10160 (WP_005684760.1, 242 aa), LRHM_RS10485 (WP_014569965.1, 261 aa), LRHM_RS13005 (WP_005687752.1, 266 aa)
- FabA, 3-hydroxymyristoyl/3-hydroxydecanoyl-[acyl carrier protein] dehydratase (COG0764; EC 4.2.1.59): LRHM_RS10145 (WP_005684766.1, 146 aa), LRHM_RS10190 (WP_005684751.1, 145 aa)
- FabB, 3-oxoacyl-[acyl-carrier-protein] synthase (COG0304; EC 2.3.1.41): LRHM_RS10155 (WP_014569914.1, 406 aa)
- PaaJ, Acetyl-CoA acetyltransferase (COG0183; EC 2.3.1.9): LRHM_RS08830 (WP_014569782.1, 393 aa)
- AcpP, Acyl carrier protein (COG0236): LRHM_RS03665 (WP_005685531.1, 81 aa), LRHM_RS07945 (WP_005684360.1, 80 aa), LRHM_RS10175 (WP_005684756.1, 79 aa)
Not found in this genome: AccC (COG0439), FabI (COG0623), FadB (COG1250), CaiD (COG1024), CaiA (COG1960)
